One subsystem of EMBL GEMs Mycobacterium senuense DSM 44999, a genome-scale metabolic model of Mycobacterium senuense DSM 44999: 10 reactions and 11 genes.
The model file names no subsystems; reactions are grouped by the subsystem or pathway that their identifiers have in BiGG, VMH, KEGG or MetaCyc, so a group may be only a fragment of its pathway.

1. Phosphoribosylpyrophosphate synthetase, EC 2.7.6.1
   ATP + Alpha-D-Ribose 5-phosphate <=> AMP + H+ + 5-Phospho-alpha-D-ribose 1-diphosphate  (cytosol)
   Genes: WP_085082426.1

2. ATP phosphoribosyltransferase, EC 2.4.2.17
   ATP + 5-Phospho-alpha-D-ribose 1-diphosphate => Diphosphate + 1-(5-Phosphoribosyl)-ATP  (cytosol)
   Genes: WP_085081608.1

3. Phosphoribosyl-ATP pyrophosphatase, EC 3.6.1.31
   H2O + 1-(5-Phosphoribosyl)-ATP => H+ + Diphosphate + 1-(5-Phosphoribosyl)-AMP  (cytosol)
   Genes: WP_085081607.1

4. Phosphoribosyl-AMP cyclohydrolase, EC 3.5.4.19
   H2O + 1-(5-Phosphoribosyl)-AMP => 1-(5-Phosphoribosyl)-5-[(5-phosphoribosylamino)methylideneamino]imidazole-4-carboxamide  (cytosol)
   Genes: WP_085084528.1

5. 1-(5-phosphoribosyl)-5-[(5-phosphoribosylamino)methylideneamino)imidazole-4-carboxamide isomerase, EC 5.3.1.16
   1-(5-Phosphoribosyl)-5-[(5-phosphoribosylamino)methylideneamino]imidazole-4-carboxamide <=> 5-[(5-phospho-1-deoxyribulos-1-ylamino)methylideneamino]-1-(5-phosphoribosyl)imidazole-4-carboxamide  (cytosol)
   Genes: WP_085084631.1

6. Imidazole-glycerol-3-phosphate synthase, EC 4.1.3.-
   L-Glutamine + 5-[(5-phospho-1-deoxyribulos-1-ylamino)methylideneamino]-1-(5-phosphoribosyl)imidazole-4-carboxamide => 5-Amino-1-(5-Phospho-D-ribosyl)imidazole-4-carboxamide + D-erythro-1-(Imidazol-4-yl)glycerol 3-phosphate + L-Glutamate + H+  (cytosol)
   Genes: WP_085084526.1

7. Imidazoleglycerol-phosphate dehydratase, EC 4.2.1.19
   D-erythro-1-(Imidazol-4-yl)glycerol 3-phosphate => H2O + 3-(Imidazol-4-yl)-2-oxopropyl phosphate  (cytosol)
   Genes: WP_085084522.1

8. Histidinol-phosphate transaminase, EC 2.6.1.9
   L-Glutamate + 3-(Imidazol-4-yl)-2-oxopropyl phosphate => 2-Oxoglutarate + L-Histidinol phosphate  (cytosol)
   Genes: WP_085084520.1 or WP_085085743.1

9. Histidinol-phosphatase, EC 3.1.3.15
   H2O + L-Histidinol phosphate => L-Histidinol + Phosphate  (cytosol)
   Genes: WP_085087497.1

10. Histidinol dehydrogenase, EC 1.1.1.23
   H2O + L-Histidinol + 2 NAD+ => 3 H+ + L-Histidine + 2 NADH  (cytosol)
   Genes: WP_085084518.1

Subsystem: Histidine metabolism